Organism: Streptomyces lasalocidi. Proteins placed by automatic annotation (unreviewed entries).

Sub-pathway: 1-deoxy-D-xylulose 5-phosphate from D-glyceraldehyde 3-phosphate and pyruvate
Step 1 of 1: 1-deoxy-D-xylulose-5-phosphate synthase (EC 2.2.1.7). Genes: dxs (E4U91_30720, A0A4U5WQQ0), dxs (E4U91_26660, A0A4U5WRI2)
  D-glyceraldehyde 3-phosphate + pyruvate + H(+) = 1-deoxy-D-xylulose 5-phosphate + CO2 [RHEA:12605]

Pathway: 1-deoxy-D-xylulose 5-phosphate biosynthesis (metabolic intermediate biosynthesis) in Streptomyces lasalocidi.
